L-proline degradation

Organism: Solanum pennellii
Source: SpennelliiCyc enzyme list, placed on PMN pathways by enzyme name (computationally predicted pathway/genome database)

Identifier: PROUT-PWY
Synonyms: L-proline utilization
Pathway class: L-proline Degradation
Evidence in the reference record: experimental

Summary (from the reference record of this pathway):
Like in other organisms, proline degradation in plants is catalyzed by sequential actions of two enzymes, proline dehydrogenase 1 and 1-pyrroline-5-carboxylate dehydrogenase. The cofactor of the former is unknown, whereas 1-pyrroline-5-carboxylate dehydrogenase uses both NAD+ and NADP+ as a cofactor, with a preference for NAD+. Both enzymes are localized in the mitochondria [PMID 12223682].

Steps:
1. an electron-transfer quinone + L-proline [in] => an electron-transfer quinol + H+ [in] + (S)-1-pyrroline-5-carboxylate [in] (EC 1.5.5.2; RXN-14903; location: inner membrane (sensu Gram-negative Bacteria))
   enzyme: proline dehydrogenase, encoded by Sopen02g034350, Sopen02g034360
2. H+ + H2O + (S)-1-pyrroline-5-carboxylate <=> L-glutamate 5-semialdehyde (SPONTPRO-RXN; spontaneous)
3. L-glutamate 5-semialdehyde + H2O + NAD+ => L-glutamate + NADH + 2 H+ (EC 1.2.1.88; RXN-14116)
   enzyme: 1-pyrroline-5-carboxylate dehydrogenase, encoded by Sopen08g012950, Sopen06g009130, Sopen06g027300

Genes (5): Sopen02g034350, Sopen02g034360, Sopen08g012950, Sopen06g009130, Sopen06g027300
